Organism: Cedecea neteri. Proteins placed by automatic annotation (unreviewed entries).

Sub-pathway: GMP from guanine
Step 1 of 1: hypoxanthine phosphoribosyltransferase (EC 2.4.2.8); xanthine phosphoribosyltransferase (EC 2.4.2.22). Genes: gpt (JT31_08110, A0A089RDF7)
  IMP + diphosphate = hypoxanthine + 5-phospho-alpha-D-ribose 1-diphosphate [RHEA:17973]
  GMP + diphosphate = guanine + 5-phospho-alpha-D-ribose 1-diphosphate [RHEA:25424]
  XMP + diphosphate = xanthine + 5-phospho-alpha-D-ribose 1-diphosphate [RHEA:10800]

Not placed at a step:
Member: inosine kinase (EC 2.7.1.73). Genes: gsk (JT31_18230, A0A089Q7P7)
  inosine + ATP = IMP + ADP + H(+) [RHEA:21140]
  guanosine + ATP = GMP + ADP + H(+) [RHEA:27710]

Pathway: GMP biosynthesis via salvage pathway (purine metabolism) in Cedecea neteri.
